Organism: Homo sapiens

Components:
ZNF587B (Zinc finger protein 587B, UniProt E7ETH6)
ZNF765 (Zinc finger protein 765, UniProt Q7L2R6)
ZNF467 (Zinc finger protein 467, UniProt Q7Z7K2)
ZNF721 (Zinc finger protein 721, UniProt Q8TF20)
ZNF443 (Zinc finger protein 443, UniProt Q9Y2A4)
ZFP30 (Zinc finger protein 30 homolog, UniProt Q9Y2G7)

hu.MAP: huMAP3_06333.1
Evidence: machine learning method evidence used in automatic assertion (ECO:0008004)

Complex: Predicted complex ZFP30-ZNF443-ZNF467-ZNF587B and others
Complex Portal accession: CPX-21242